Pathway: Pantothenate and CoA biosynthesis - Amycolatopsis roodepoortensis
KEGG pathway aroo00770
Organism: Amycolatopsis roodepoortensis (Prokaryotes > Bacteria > Actinomycetota > Amycolatopsis)
Genes are placed on KEGG's reference pathway by orthology. The organism may not use every step.
Class: Metabolism > Metabolism of cofactors and vitamins

[Pantothenate biosynthesis, valine/L-aspartate => pantothenate (module M00119, complete in this genome)]
Step 1: L-Valine <=> 3-Methyl-2-oxobutanoic acid. L-Valine + 2-Oxoglutarate <=> 3-Methyl-2-oxobutanoic acid + L-Glutamate (R01214, EC 2.6.1.42). Catalysed by branched-chain amino acid aminotransferase: NQK81_37975.
Step 2: 3-Methyl-2-oxobutanoic acid => 2-Dehydropantoate. 5,10-Methylenetetrahydrofolate + 3-Methyl-2-oxobutanoic acid + H2O <=> Tetrahydrofolate + 2-Dehydropantoate (R01226, EC 2.1.2.11). Catalysed by 3-methyl-2-oxobutanoate hydroxymethyltransferase: panB (NQK81_16875).
Step 3: 2-Dehydropantoate <=> (R)-Pantoate. (R)-Pantoate + NADP+ <=> 2-Dehydropantoate + NADPH + H+ (R02472, EC 1.1.1.169). Catalysed by 2-dehydropantoate 2-reductase: NQK81_44220.
Step 4: New starting compound: L-Aspartate => beta-Alanine. L-Aspartate <=> beta-Alanine + CO2 (R00489, EC 4.1.1.11). Catalysed by aspartate 1-decarboxylase: NQK81_22665.
Step 5: (R)-Pantoate + beta-Alanine => Pantothenate. ATP + (R)-Pantoate + beta-Alanine <=> AMP + Diphosphate + Pantothenate (R02473, EC 6.3.2.1). Catalysed by pantoate--beta-alanine ligase: panC (NQK81_22670).

[Coenzyme A biosynthesis, pantothenate => CoA (module M00120, complete in this genome)]
Step 1: Pantothenate => D-4'-Phosphopantothenate. ATP + Pantothenate <=> ADP + D-4'-Phosphopantothenate (R03018, EC 2.7.1.33). Catalysed by type I pantothenate kinase: coaA (NQK81_26565); type III pantothenate kinase: NQK81_22660.
Step 2: D-4'-Phosphopantothenate => (R)-4'-Phosphopantothenoyl-L-cysteine. CTP + D-4'-Phosphopantothenate + L-Cysteine <=> CMP + Diphosphate + (R)-4'-Phosphopantothenoyl-L-cysteine (R04231, EC 6.3.2.5). Catalysed by phosphopantothenoylcysteine decarboxylase / phosphopantothenate---cysteine ligase: coaBC (NQK81_08370).
Step 3: (R)-4'-Phosphopantothenoyl-L-cysteine => Pantetheine 4'-phosphate. (R)-4'-Phosphopantothenoyl-L-cysteine <=> Pantetheine 4'-phosphate + CO2 (R03269, EC 4.1.1.36). Catalysed by phosphopantothenoylcysteine decarboxylase / phosphopantothenate---cysteine ligase: coaBC.
Step 4: Pantetheine 4'-phosphate <=> Dephospho-CoA. ATP + Pantetheine 4'-phosphate <=> Diphosphate + Dephospho-CoA (R03035, EC 2.7.7.3). Catalysed by pantetheine-phosphate adenylyltransferase: coaD (NQK81_36240).
Step 5: Dephospho-CoA => CoA. ATP + Dephospho-CoA <=> ADP + CoA (R00130, EC 2.7.1.24). Catalysed by dephospho-CoA kinase: coaE (NQK81_41070).

[Further reactions]
3-Aminopropanal => beta-Alanine. 3-Aminopropanal + NAD+ + H2O <=> beta-Alanine + NADH + H+ (R00904, EC 1.2.1.3). Catalysed by aldehyde dehydrogenase (NAD+): NQK81_00115, NQK81_00565, NQK81_18475, NQK81_28150.
CoA + Apo-[acyl-carrier protein] => Acyl-carrier protein + Adenosine 3',5'-bisphosphate. CoA + Apo-[acyl-carrier protein] <=> Adenosine 3',5'-bisphosphate + Acyl-carrier protein (R01625, EC 2.7.8.7, 2.7.8.-). Catalysed by holo-[acyl-carrier protein] synthase: NQK81_05940, NQK81_05970, NQK81_05985; 4'-phosphopantetheinyl transferase: NQK81_07560, NQK81_29670.
Acyl-carrier protein => Pantetheine 4'-phosphate + Apo-[acyl-carrier protein]. Acyl-carrier protein + H2O <=> Pantetheine 4'-phosphate + Apo-[acyl-carrier protein] (R01623, EC 3.1.4.14). Catalysed by [acyl-carrier-protein] phosphodiesterase: NQK81_03595.
Pyruvate => (S)-2-Acetolactate. (S)-2-Acetolactate + CO2 <=> 2 Pyruvate (R00226, EC 2.2.1.6). Catalysed by acetolactate synthase I/II/III large subunit: NQK81_09295, NQK81_21035, NQK81_32400, NQK81_32540, NQK81_34600; acetolactate synthase I/III small subunit: ilvN (NQK81_34605).
(S)-2-Acetolactate => (R)-2,3-Dihydroxy-3-methylbutanoate. (R)-2,3-Dihydroxy-3-methylbutanoate + NADP+ <=> (S)-2-Acetolactate + NADPH + H+ (R04439, EC 1.1.1.86). Catalysed by ketol-acid reductoisomerase: ilvC (NQK81_34610).
(R)-2,3-Dihydroxy-3-methylbutanoate => 3-Methyl-2-oxobutanoic acid. (R)-2,3-Dihydroxy-3-methylbutanoate <=> 3-Methyl-2-oxobutanoic acid + H2O (R04441, EC 4.2.1.9). Catalysed by dihydroxy-acid dehydratase: ilvD (NQK81_04545), ilvD (NQK81_34590).
5,6-Dihydrouracil => 3-Ureidopropionate. 5,6-Dihydrouracil + H2O <=> 3-Ureidopropionate (R02269, EC 3.5.2.2). Catalysed by dihydropyrimidinase: hydA (NQK81_12200).
3-Ureidopropionate => beta-Alanine. 3-Ureidopropionate + H2O <=> beta-Alanine + CO2 + Ammonia (R00905, EC 3.5.1.6). Catalysed by beta-ureidopropionase: NQK81_12195; beta-ureidopropionase / N-carbamoyl-L-amino-acid hydrolase: NQK81_16560.
Pantetheine => Pantetheine 4'-phosphate. ATP + Pantetheine <=> ADP + Pantetheine 4'-phosphate (R02971, EC 2.7.1.33). Catalysed by type I pantothenate kinase: coaA; type III pantothenate kinase: NQK81_22660.
N-((R)-Pantothenoyl)-L-cysteine => (R)-4'-Phosphopantothenoyl-L-cysteine. ATP + N-((R)-Pantothenoyl)-L-cysteine <=> ADP + (R)-4'-Phosphopantothenoyl-L-cysteine (R04391, EC 2.7.1.33). Catalysed by type I pantothenate kinase: coaA; type III pantothenate kinase: NQK81_22660.

[Compounds on the reference map, across all species]
CoA; Pyruvate; L-Aspartate; Adenosine 3',5'-bisphosphate; L-Cysteine; beta-Alanine; Uracil; 3-Methyl-2-oxobutanoic acid; L-Valine; Acyl-carrier protein; 5,6-Dihydrouracil; (R)-Pantoate; Spermine; Pantetheine; Pantothenate; Dephospho-CoA; 2-Dehydropantoate; (R)-4-Dehydropantoate; (R)-3,3-Dimethylmalate; Pantetheine 4'-phosphate; 3-Ureidopropionate; D-4'-Phosphopantothenate; Apo-[acyl-carrier protein]; N-((R)-Pantothenoyl)-L-cysteine; (R)-2,3-Dihydroxy-3-methylbutanoate; (R)-4'-Phosphopantothenoyl-L-cysteine; 3-Aminopropanal; Pantothenol; (S)-2-Acetolactate; (R)-4-Phosphopantoate

[Modules complete in this genome]
Valine/isoleucine biosynthesis, pyruvate => valine / 2-oxobutanoate => isoleucine (M00019)
Pantothenate biosynthesis, valine/L-aspartate => pantothenate (M00119)
Coenzyme A biosynthesis, pantothenate => CoA (M00120)

[Related pathways]
Glycolysis / Gluconeogenesis; Pyrimidine metabolism; Alanine, aspartate and glutamate metabolism; Cysteine and methionine metabolism; Arginine and proline metabolism; beta-Alanine metabolism; Propanoate metabolism
